Organism: Athelia psychrophila. Proteins placed by automatic annotation (unreviewed entries).

Other members. Genes: FIBSPDRAFT_1044428 (A0A166JP19)

Pathway: glycerol degradation via glycerol kinase pathway (polyol metabolism) in Athelia psychrophila.
